One subsystem of Gut microbiome atlas model msp_0758, a genome-scale metabolic model of unclassified Lachnospiraceae (metagenomic species pangenome msp_0758): 5 reactions.
The model file names no subsystems; reactions are grouped by the subsystem or pathway that their identifiers have in BiGG, VMH, KEGG or MetaCyc, so a group may be only a fragment of its pathway.

1. Ammonia:(acceptor) oxidoreductase, EC 1.7.1.10, 1.7.99.1
   NADH + 2 H+ + Hydroxylamine => H2O + NAD + NH3  (cytosol)

2. ATP:carbamate phosphotransferase, EC 2.7.2.2
   ADP + Carbamoylphosphate => ATP + H+ + Carbamate  (cytosol)

3. ethylnitronate:oxygen 2-oxidoreductase (nitrite-forming), EC 1.13.12.16
   O2 + FMNH2 + Ethylnitronate => H2O + FMN + Acetaldehyde + Nitrite  (cytosol)

4. Ferrocytochrome-c:oxygen oxidoreductase, EC 1.7.2.1
   2 H+ + Nitrite + Cytochrome c2+ => H2O + Cytochrome c3+ + NO  (cytosol)

5. Ammonia:ferredoxin oxidoreductase, EC 1.7.7.1
   8 H+ + Nitrite + 6 Reducedferredoxin => 2 H2O + NH3 + 6 Oxidizedferredoxin  (cytosol)

Subsystem: Nitrogen metabolism